Organism: Catharus ustulatus. Proteins placed by automatic annotation (unreviewed entries).

Sub-pathway: AMP from adenine
Step 1 of 1: adenine phosphoribosyltransferase (EC 2.4.2.7). Genes: LOC117001665 (A0A8C3UXE5), APRT (A0A8C3Y4I6)
  AMP + diphosphate = 5-phospho-alpha-D-ribose 1-diphosphate + adenine [RHEA:16609]

Sub-pathway: AMP from adenosine
Step 1 of 1: adenosine kinase (EC 2.7.1.20). Genes: ADK (A0A8C3V9Q1)
  adenosine + ATP = AMP + ADP + H(+) [RHEA:20824]

Pathway: AMP biosynthesis via salvage pathway (purine metabolism) in Catharus ustulatus.
